Organism: Clostridium lentum. Proteins placed by automatic annotation (unreviewed entries).

Member: aldose 1-epimerase (EC 5.1.3.3). Genes: H8R92_02975 (A0A8I0A7L7)
  alpha-D-glucose = beta-D-glucose [RHEA:10264]

Pathway: hexose metabolism (carbohydrate metabolism) in Clostridium lentum.
